Organism: Ruficoccus amylovorans. Proteins placed by automatic annotation (unreviewed entries).

Member: acyl phosphate:glycerol-3-phosphate acyltransferase (EC 2.3.1.275). Genes: plsY (H5P28_03265, A0A842H9V0)
  an acyl phosphate + sn-glycerol 3-phosphate = a 1-acyl-sn-glycero-3-phosphate + phosphate [RHEA:34075]
Member: phosphate acyltransferase (EC 2.3.1.274). Genes: plsX (H5P28_02400, A0A842H9A3)
  a fatty acyl-[ACP] + phosphate = an acyl phosphate + holo-[ACP] [RHEA:42292]

Pathway: phospholipid metabolism (lipid metabolism) in Ruficoccus amylovorans.
